# Toll-like receptor signaling pathway - Puntigrus tetrazona (Sumatra barb)
KEGG pathway ptet04620
Organism: Puntigrus tetrazona (Sumatra barb) (Eukaryotes > Animals > Fishes > Cypriniformes)
The steps and any description are KEGG's general ones. This genome's genes are matched to them by orthology.
Class: Organismal Systems > Immune system

Specific families of pattern recognition receptors are responsible for detecting microbial pathogens and generating innate immune responses. Toll-like receptors (TLRs) are membrane-bound receptors identified as homologs of Toll in Drosophila. Mammalian TLRs are expressed on innate immune cells, such as macrophages and dendritic cells, and respond to the membrane components of Gram-positive or Gram-negative bacteria. Pathogen recognition by TLRs provokes rapid activation of innate immunity by inducing production of proinflammatory cytokines and upregulation of costimulatory molecules. TLR signaling pathways are separated into two groups: a MyD88-dependent pathway that leads to the production of proinflammatory cytokines with quick activation of NF-{kappa}B and MAPK, and a MyD88-independent pathway associated with the induction of IFN-beta and IFN-inducible genes, and maturation of dendritic cells with slow activation of NF-{kappa}B and MAPK.

Interactions and regulation (reference wiring, genes placed by orthology):
- tlr1 binds tlr2/tlr18.
- tlr2/tlr18 activates rac1a/122335596 [RAC1] and the complex of myd88 + tollip + 122362880 [TIRAP].
- rac1a/122335596 [RAC1] activates pik3cd group (pik3cd, pik3ca, pik3cb, pik3r1, pik3r3b, pik3r2, zgc:158659, 122347155 [PIK3R1_2_3]).
- pik3cd group indirectly activates akt1 group (akt1, akt3b, akt3a, akt2, 122325188 [AKT], 122355848 [AKT]).
- akt1 group indirectly activates nfkb1/rela.
- nfkb1/rela induces expression of tnfa, il1b, il6, zmp:0000001127 group (zmp:0000001127, il12a, il12ba, il12b2), cxcl8a/cxcl8b.3/cxcl19 and 122331249 [CCL5].
- myd88 activates fadd and the complex of irak1 + irak4.
- fadd activates casp22 group (casp22, casp8, casp8l1, casp10, 122346881 [CASP8]).
- The complex of irak1 + irak4 activates traf6.
- traf6 activates map3k7 and irf5.
- map3k7 activates ikbkb, map2k6 and map2k4b/map2k4a/map2k7 by phosphorylation.
- ikbkb phosphorylates nfkbiaa group (nfkbiaa, nfkbiab, 122325011 [NFKBIA], 122325143 [NFKBIA]).
- nfkbiaa group inhibits nfkb1/rela.
- map2k4b/map2k4a/map2k7 phosphorylates mapk9 group (mapk9, mapk10, mapk8b, mapk8a).
- mapk9 group phosphorylates fosab group (fosab, fosaa, jun, june, si:ch211-153j24.3).
- fosab group induces expression of tnfa, il1b, il6, zmp:0000001127 group, cxcl8a/cxcl8b.3/cxcl19 and 122331249 [CCL5].
- map2k6 phosphorylates mapk12b group (mapk12b, mapk11, mapk14a, mapk13, mapk14b, mapk12a, zgc:171775).
- mapk12b group activates fosab group.
- irf5 induces expression of tnfa, il1b, il6, zmp:0000001127 group, cxcl8a/cxcl8b.3/cxcl19, 122331249 [CCL5] and ifnphi3/ifnphi1.
- The complex of myd88 + 122362880 [TIRAP] activates traf6.
- tab1 binds tab2 and map3k7.
- The complex of ikbkb + chuk + ikbkg activates nfkb1.
- tlr4al/122356439 [TLR4]/122356446 [TLR4] activates myd88.
- ripk1l inhibits traf6.
- map3k8 inhibits nfkb1.
- map3k8 phosphorylates map2k1/map2k2b/map2k2a.
- map2k1/map2k2b/map2k2a phosphorylates mapk3/mapk1.
- mapk3/mapk1 activates fosab group.
- tlr9 activates myd88.
- myd88 activates irak1.
- tlr3 activates ticam1.
- ticam1 activates traf3 and the complex of traf6 + ripk1l.
- The complex of traf6 + ripk1l activates map3k7.
- traf3 activates the complex of tbk1 + ikbke.
- The complex of tbk1 + ikbke activates irf7 and irf3 by phosphorylation.
- irf7 induces expression of ifnphi3/ifnphi1.
- irf3 induces expression of cd40, cxcl11.8 group (cxcl11.8, cxcl11.1, 122345695 [CXCL11], 122345699 [CXCL11], 122345991 [CXCL11]) and cxcl-c13b.
- tlr7/tlr8b/122333057 [TLR8] binds myd88.
- irak4 binds traf6.
- irak4 activates irak1 by phosphorylation.
- irak1 activates irf7 by phosphorylation.
- traf6 activates irf7 by phosphorylation.
- chuk phosphorylates irf7.
- jak1/122358118 [JAK1] activates the complex of irf9 + stat2 + stat1a/stat1b.
- The complex of irf9 + stat2 + stat1a/stat1b induces expression of cxcl11.8 group.
- tyk2 activates the complex of irf9 + stat2 + stat1a/stat1b.
- stat1a/stat1b induces expression of cxcl-c13b.

Genes:
- pik3cd (122328821): phosphatidylinositol 4,5-bisphosphate 3-kinase catalytic subunit delta isoform isoform X1 [K00922; EC 2.7.1.153]
- zgc:158659 (122334627): phosphatidylinositol 4,5-bisphosphate 3-kinase catalytic subunit alpha isoform [K00922; EC 2.7.1.153]
- pik3ca (122353565): phosphatidylinositol 4,5-bisphosphate 3-kinase catalytic subunit alpha isoform [K00922; EC 2.7.1.153]
- pik3cb (122359036): phosphatidylinositol 4,5-bisphosphate 3-kinase catalytic subunit beta isoform [K00922; EC 2.7.1.153]
- ctsk (122359891): cathepsin K [K01371; EC 3.4.22.38]
- fadd (122348403): FAS-associated death domain protein [K02373]
- nfkb1 (122357311): nuclear factor NF-kappa-B p105 subunit [K02580]
- pik3r1 (122344708): phosphatidylinositol 3-kinase regulatory subunit alpha isoform X1 [K02649]
- pik3r3b (122346452): LOW QUALITY PROTEIN: phosphoinositide-3-kinase, regulatory subunit 3b (gamma) [K02649]
- 122347155: LOW QUALITY PROTEIN: phosphatidylinositol 3-kinase regulatory subunit gamma-like [K02649]
- pik3r2 (122362518): phosphatidylinositol 3-kinase regulatory subunit beta [K02649]
- ripk1l (122332399): receptor-interacting serine/threonine-protein kinase 1 [K02861; EC 2.7.11.1]
- tnfa (122323306): tumor necrosis factor a (TNF superfamily, member 2) [K03156]
- cd40 (122332875): tumor necrosis factor receptor superfamily member 5 [K03160]
- traf3 (122361489): TNF receptor-associated factor 3 [K03174]
- traf6 (122349485): TNF receptor-associated factor 6 [K03175; EC 2.3.2.27]
- map2k1 (122323040): dual specificity mitogen-activated protein kinase kinase 1 [K04368; EC 2.7.12.2]
- map2k2b (122324621): dual specificity mitogen-activated protein kinase kinase 2b [K04369; EC 2.7.12.2]
- map2k2a (122327733): dual specificity mitogen-activated protein kinase kinase 2a [K04369; EC 2.7.12.2]
- mapk3 (122338606): mitogen-activated protein kinase 3 [K04371; EC 2.7.11.24]
- mapk1 (122345817): mitogen-activated protein kinase 1 [K04371; EC 2.7.11.24]
- si:ch211-153j24.3 (122324473): proto-oncogene c-Fos isoform X1 [K04379]
- fosab (122325196): v-fos FBJ murine osteosarcoma viral oncogene homolog Ab [K04379]
- fosaa (122361624): proto-oncogene c-Fos isoform X1 [K04379]
- 122335596: LOW QUALITY PROTEIN: ras-related C3 botulinum toxin substrate 1-like [K04392]
- rac1a (122355779): ras-related C3 botulinum toxin substrate 1 [K04392]
- casp22 (122345575): caspase-22 [K04398; EC 3.4.22.61]
- 122346881: caspase 8 [K04398; EC 3.4.22.61]
- casp8 (122346883): caspase-8 [K04398; EC 3.4.22.61]
- casp8l1 (122346884): caspase 8, apoptosis-related cysteine peptidase, like 1 isoform X1 [K04398; EC 3.4.22.61]
- casp10 (122351455): caspase-8 [K04398; EC 3.4.22.61]
- tab1 (122333337): TGF-beta-activated kinase 1 and MAP3K7-binding protein 1 [K04403]
- tab2 (122324605): TGF-beta-activated kinase 1 and MAP3K7-binding protein 2 isoform X1 [K04404]
- map3k8 (122332144): mitogen-activated protein kinase kinase kinase 8 [K04415; EC 2.7.11.25]
- map3k7 (122324727): mitogen-activated protein kinase kinase kinase 7 isoform X1 [K04427; EC 2.7.11.25]
- map2k4b (122332668): dual specificity mitogen-activated protein kinase kinase 4b isoform X1 [K04430; EC 2.7.12.2]
- map2k4a (122341614): dual specificity mitogen-activated protein kinase kinase 4a isoform X1 [K04430; EC 2.7.12.2]
- map2k7 (122345306): dual specificity mitogen-activated protein kinase kinase 7 isoform X1 [K04431; EC 2.7.12.2]
- map2k6 (122355522): LOW QUALITY PROTEIN: dual specificity mitogen-activated protein kinase kinase 6 [K04433; EC 2.7.12.2]
- mapk9 (122326296): mitogen-activated protein kinase 9 isoform X1 [K04440; EC 2.7.11.24]
- mapk10 (122326583): mitogen-activated protein kinase 10 isoform X1 [K04440; EC 2.7.11.24]
- mapk8b (122333386): mitogen-activated protein kinase 8 isoform X1 [K04440; EC 2.7.11.24]
- mapk8a (122356615): mitogen-activated protein kinase 8 isoform X1 [K04440; EC 2.7.11.24]
- zgc:171775 (122328952): STKc_p38 domain-containing protein [K04441; EC 2.7.11.24]
- mapk12b (122342450): mitogen-activated protein kinase 12b [K04441; EC 2.7.11.24]
- mapk11 (122343362): mitogen-activated protein kinase 11 [K04441; EC 2.7.11.24]
- mapk14a (122350211): mitogen-activated protein kinase 14A isoform X1 [K04441; EC 2.7.11.24]
- mapk13 (122350837): mitogen-activated protein kinase 13 [K04441; EC 2.7.11.24]
- mapk14b (122353563): mitogen-activated protein kinase 14B isoform X1 [K04441; EC 2.7.11.24]
- mapk12a (122362974): mitogen-activated protein kinase 12 [K04441; EC 2.7.11.24]
- jun (122324581): transcription factor AP-1 [K04448]
- june (122344965): junE proto-oncogene, AP-1 transcription factor subunit [K04448]
- 122325188: LOW QUALITY PROTEIN: RAC-alpha serine/threonine-protein kinase-like [K04456; EC 2.7.11.1]
- akt1 (122334475): RAC-alpha serine/threonine-protein kinase isoform X1 [K04456; EC 2.7.11.1]
- akt3b (122342821): RAC-gamma serine/threonine-protein kinase [K04456; EC 2.7.11.1]
- 122355848: RAC-beta serine/threonine-protein kinase-like isoform X1 [K04456; EC 2.7.11.1]
- akt3a (122356955): RAC-gamma serine/threonine-protein kinase [K04456; EC 2.7.11.1]
- akt2 (122362868): RAC-beta serine/threonine-protein kinase [K04456; EC 2.7.11.1]
- chuk (122356355): inhibitor of nuclear factor kappa-B kinase subunit alpha [K04467; EC 2.7.11.10]
- il1b (122333704): interleukin-1 beta [K04519]
- irf9 (122355670): interferon regulatory factor 9 [K04693]
- myd88 (122329857): myeloid differentiation primary response protein MyD88 [K04729]
- irak1 (122350483): interleukin-1 receptor-associated kinase 1 [K04730; EC 2.7.11.1]
- irak4 (122330912): interleukin-1 receptor-associated kinase 4 isoform X1 [K04733; EC 2.7.11.1]
- nfkbiaa (122324850): LOW QUALITY PROTEIN: nuclear factor of kappa light polypeptide gene enhancer in B-cells inhibitor, alpha a [K04734]
- 122325011: NF-kappa-B inhibitor alpha-like [K04734]
- 122325143: NF-kappa-B inhibitor alpha-like [K04734]
- nfkbiab (122362103): nuclear factor of kappa light polypeptide gene enhancer in B-cells inhibitor, alpha b [K04734]
- rela (122349211): transcription factor p65 isoform X1 [K04735]
- tlr1 (122335378): toll-like receptor 1 [K05398]
- bpifcl (122351693): lipopolysaccharide-binding protein [K05399]
- tlr3 (122347650): toll-like receptor 3 isoform X1 [K05401]
- tollip (122348798): toll-interacting protein [K05402]
- 122362880: toll-interleukin 1 receptor (TIR) domain-containing adaptor protein [K05403]
- tlr7 (122333056): toll-like receptor 7 [K05404]
- il6 (122335307): interleukin-6 isoform X1 [K05405]
- zmp:0000001127 (122326874): uncharacterized protein zmp:0000001127 isoform X1 [K05406]
- il12a (122358897): interleukin-12 subunit alpha isoform X1 [K05406]
- tbk1 (122333238): TANK-binding kinase 1 [K05410; EC 2.7.11.10]
- irf3 (122355691): interferon regulatory factor 3 [K05411]
- ifnphi3 (122341354): interferon alpha [K05414]
- ifnphi1 (122341864): interferon alpha [K05414]
- cxcl-c13b (122356105): C-X-C motif chemokine 9 [K05416]
- il12ba (122357160): interleukin 12Ba [K05425]
- il12b2 (122362578): interleukin 12B [K05425]
- ticam1 (122328199): toll-like receptor adapter molecule 1 [K05842]
- ikbkb (122350917): inhibitor of nuclear factor kappa-B kinase subunit beta [K07209; EC 2.7.11.10]
- ikbkg (122328953): NF-kappa-B essential modulator isoform X1 [K07210]
- ikbke (122354460): inhibitor of nuclear factor kappa-B kinase subunit epsilon [K07211; EC 2.7.11.10]
- irf5 (122342544): interferon regulatory factor 5 [K09446]
- irf7 (122330493): interferon regulatory factor 7 [K09447]
- cxcl8a (122342764): interleukin 8 [K10030]
- cxcl8b.3 (122348052): interleukin 8 [K10030]
- cxcl19 (122349081): interleukin 8 [K10030]
- tlr2 (122346867): toll-like receptor 2 [K10159]
- tlr18 (122360297): toll-like receptor 18 [K10159]
- tlr4al (122356438): LOW QUALITY PROTEIN: toll-like receptor 4a, like [K10160]
- 122356439: LOW QUALITY PROTEIN: toll-like receptor 4 [K10160]
- 122356446: LOW QUALITY PROTEIN: toll-like receptor 4 [K10160]
- tlr9 (122335450): toll-like receptor 9 [K10161]
- 122333057: toll-like receptor 8 [K10170]
- tlr8b (122333705): LOW QUALITY PROTEIN: toll-like receptor 8b [K10170]
- jak1 (122346374): Janus kinase 1 [K11217; EC 2.7.10.2]
- 122358118: Janus kinase 1 [K11217; EC 2.7.10.2]
- tyk2 (122340473): non-receptor tyrosine-protein kinase TYK2 [K11219; EC 2.7.10.2]
- stat1a (122327842): signal transducer and activator of transcription 1a [K11220]
- stat1b (122351700): signal transducer and activator of transcription 1b [K11220]
- stat2 (122347498): signal transducer and activator of transcription 2 isoform X1 [K11221]
- 122331249: C-C motif chemokine 5 [K12499]
- cxcl11.8 (122345694): C-X-C motif chemokine 11 [K12672]
- 122345695: C-X-C motif chemokine 11 [K12672]
- 122345699: C-X-C motif chemokine 11 [K12672]
- 122345991: C-X-C motif chemokine 11 [K12672]
- cxcl11.1 (122345994): C-X-C motif chemokine 11 [K12672]
